Ece1
Organism: Rattus norvegicus (translated from human by orthology)
Evidence: text mining, prediction, high-throughput screens or automatic expansion of pathway diagrams; not curated as such by hand
Identifier: A0A8I6AL15

Text-mined or predicted regulation:
- E2f4 regulates transcription of Ece1 [PAZAR, DoRothEA confidence D; PMID 21247883]
- Gata2 (Endothelial transcription factor GATA-2) regulates transcription of Ece1 [ENCODE-proximal, PAZAR, DoRothEA confidence D; PMID 21808000]
- Transcription factors without a cited paper, each regulates transcription of Ece1: A0A0G2JSI8, A0A0G2K7Q3, A0A8I5ZMT2, A0A8I5ZY95, A0A8I6AMA1, A0A8I6GBK7, A6HC66, A6HIJ2, A6HRJ3, A6HTZ6, A6JXS1, A6K0R2, A6K2T4, A6K4S7, A6K7B1, Adnp, Arid3a, Arnt, Ascl1, Atf3, Atf7, Bcl6, Bhlhe40, Creb1, Crem, Cux1, Elf3, Esrra, Fli1, Fosl2, Foxk2, Foxm1, Foxp2, Gata1, Grhl2, Hhex, Hnf4g, Hsf1, Ikzf1, Irf1, Jun, Kdm5b, Klf1, Klf6, Maf, Mafb, Maff, Mafg, Maz, Meis1, Meis2, Mxi1, Myc, Neurod1, Nfatc1, Nfe2, Nfe2l2, Nfkb1, Nfkb2, Nfya, Nfyb, Nr1h2, Nr2f1, Nr2f2, Nr2f6, Nr3c1, Nr5a2, Pdx1, Pgr, Pknox1, Q6MG87, Rbpj, Rela, Runx1, Runx2, Rxra, Smad1, Smad3, Snai2, Srebf2, Tal1, Tcf12, Tcf3, Tcf7, Tcf7l2, Tead4, Terf1, Tfap2a, Tfdp1, Thap1, Tp53, Tp63, Twist1, Zeb1, Zeb2, Zfp1007l1, Zfp273l-ps1, Zfp658, Zkscan1, Znf143, Znf24, Znf750 [ReMap, DoRothEA confidence D]; A0A8I5ZMQ8, Fos [ENCODE-distal, PAZAR, ReMap, DoRothEA confidence B]; A0A8I5ZW83 [HOCOMOCO, JASPAR, ReMap, DoRothEA confidence C]; A0A8I6AKC1, Cebpd, Klf5 [HOCOMOCO, ReMap, DoRothEA confidence C]; A6HJ62, Cebpb, Erg, Mnt, Nfic, Rara, Stat5b [ARACNe-GTEx, ReMap, DoRothEA confidence C]; A6I0N3, Myod1 [JASPAR, ReMap, DoRothEA confidence C]; A6JL60, Fosl1, Jund, Max, Sp1, Yy1, Zfp263 [ENCODE-distal, ReMap, DoRothEA confidence D]; A6KID6, E2f6, Ep300, Taf1 [ENCODE-distal]; Ebf1 [ENCODE-proximal, ReMap, DoRothEA confidence D]; Egr1 [HOCOMOCO, PAZAR, ReMap, DoRothEA confidence B]; Epas1 [ARACNe-GTEx, PAZAR, DoRothEA confidence D]; Foxa1, Foxp1 [PAZAR, DoRothEA confidence D]; Gata3 [JASPAR, PAZAR, ReMap, DoRothEA confidence B]; Hnf4a, Mitf, Prdm14, Tfap2c [PAZAR, ReMap, DoRothEA confidence B]; Spi1 [ENCODE-proximal, HOCOMOCO, PAZAR, ReMap, DoRothEA confidence B]; Zbtb7a [ARACNe-GTEx, ENCODE-distal, ReMap, DoRothEA confidence C]